Protein glycosylation in Plasmodiophora brassicae

Class: Protein modification. Proteins placed by automatic annotation (unreviewed entries).

Member: alpha-1,3-mannosyl-glycoprotein 2-beta-N-acetylglucosaminyltransferase (EC 2.4.1.101). Genes: PBRA_000111 (A0A0G4IGI8), PBRA_009579 (A0A0G4J939)
  N(4)-(alpha-D-Man-(1->3)-[alpha-D-Man-(1->3)-[alpha-D-Man-(1->6)]-alpha-D-Man-(1->6)]-beta-D-Man-(1->4)-beta-D-GlcNAc-(1->4)-beta-D-GlcNAc)-L-asparaginyl-[protein] (N-glucan mannose isomer 5A1,2) + UDP-N-acetyl-alpha-D-glucosamine = N(4)-{beta-D-GlcNAc-(1->2)-alpha-D-Man-(1->3)-[alpha-D-Man-(1->3)-[alpha-D-Man-(1->6)]-alpha-D-Man-(1->6)]-beta-D-Man-(1->4)-beta-D-GlcNAc-(1->4)-beta-D-GlcNAc}-L-asparaginyl-[protein] + UDP + H(+) [RHEA:11456]
Member: UDP-N-acetylglucosamine--dolichyl-phosphate N-acetylglucosaminephosphotransferase (EC 2.7.8.15). Genes: PBRA_006820 (A0A0G4IUD8)
  a di-trans,poly-cis-dolichyl phosphate + UDP-N-acetyl-alpha-D-glucosamine = an N-acetyl-alpha-D-glucosaminyl-diphospho-di-trans,poly-cis-dolichol + UMP [RHEA:13289]
Member: alpha-1,6-mannosyl-glycoprotein 6-beta-N-acetylglucosaminyltransferase (EC 2.4.1.155). Genes: PBRA_005273 (A0A0G4INB7)
  N(4)-{beta-D-GlcNAc-(1->2)-[beta-D-GlcNAc-(1->4)]-alpha-D-Man-(1->3)-[beta-D-GlcNAc-(1->2)-alpha-D-Man-(1->6)]-beta-D-Man-(1->4)-beta-D-GlcNAc-(1->4)-beta-D-GlcNAc}-L-asparaginyl-[protein] + UDP-N-acetyl-alpha-D-glucosamine = N(4)-{beta-D-GlcNAc-(1->2)-[beta-D-GlcNAc-(1->4)]-alpha-D-Man-(1->3)-[beta-D-GlcNAc-(1->2)-[beta-D-GlcNAc-(1->6)]-alpha-D-Man-(1->6)]-beta-D-Man-(1->4)-beta-D-GlcNAc-(1->4)-beta-D-GlcNAc}-L-asparaginyl-[protein] + UDP + H(+) [RHEA:16921]
Member: dolichyl-phosphate beta-D-mannosyltransferase (EC 2.4.1.83). Genes: PBRA_008495 (A0A0G4J0P9)
  a di-trans,poly-cis-dolichyl phosphate + GDP-alpha-D-mannose = a di-trans,poly-cis-dolichyl beta-D-mannosyl phosphate + GDP [RHEA:21184]
Member: dolichyl-diphosphooligosaccharide--protein glycotransferase (EC 2.4.99.18). Genes: PBRA_007946 (A0A0G4IYA4)
  a di-trans,poly-cis-dolichyl diphosphooligosaccharide + L-asparaginyl-[protein] = N(4)-(oligosaccharide-(1->4)-N-acetyl-beta-D-glucosaminyl-(1->4)-N-acetyl-beta-D-glucosaminyl)-L-asparaginyl-[protein] + a di-trans,poly-cis-dolichyl diphosphate + H(+) [RHEA:22980]
Member: GDP-Man:Man1GlcNAc2-PP-dolichol alpha-1,3-mannosyltransferase (EC 2.4.1.132); GDP-Man:Man2GlcNAc2-PP-dolichol alpha-1,6-mannosyltransferase (EC 2.4.1.257). Genes: PBRA_004624 (A0A0G4IL96)
  a beta-D-Man-(1->4)-beta-D-GlcNAc-(1->4)-alpha-D-GlcNAc-diphospho-di-trans,poly-cis-dolichol + GDP-alpha-D-mannose = an alpha-D-Man-(1->3)-beta-D-Man-(1->4)-beta-D-GlcNAc-(1->4)-alpha-D-GlcNAc-diphospho-di-trans,poly-cis-dolichol + GDP + H(+) [RHEA:29515]
  an alpha-D-Man-(1->3)-beta-D-Man-(1->4)-beta-D-GlcNAc-(1->4)-alpha-D-GlcNAc-diphospho-di-trans,poly-cis-dolichol + GDP-alpha-D-mannose = an alpha-D-Man-(1->3)-[alpha-D-Man-(1->6)]-beta-D-Man-(1->4)-beta-D-GlcNAc-(1->4)-alpha-D-GlcNAc-diphospho-di-trans,poly-cis-dolichol + GDP + H(+) [RHEA:29519]
Member: GDP-Man:Man3GlcNAc2-PP-dolichol alpha-1,2-mannosyltransferase (EC 2.4.1.131). Genes: PBRA_002474 (A0A0G4J4D0)
  an alpha-D-Man-(1->3)-[alpha-D-Man-(1->6)]-beta-D-Man-(1->4)-beta-D-GlcNAc-(1->4)-alpha-D-GlcNAc-diphospho-di-trans,poly-cis-dolichol + 2 GDP-alpha-D-mannose = an alpha-D-Man-(1->2)-alpha-D-Man-(1->2)-alpha-D-Man-(1->3)-[alpha-D-Man-(1->6)]-beta-D-Man-(1->4)-beta-D-GlcNAc-(1->4)-alpha-D-GlcNAc-diphospho-di-trans,poly-cis-dolichol + 2 GDP + 2 H(+) [RHEA:29523]
Member: dolichyl-P-Man:Man7GlcNAc2-PP-dolichol alpha-1,6-mannosyltransferase (EC 2.4.1.260). Genes: PBRA_003169 (A0A0G4J7Q0)
  an alpha-D-Man-(1->2)-alpha-D-Man-(1->2)-alpha-D-Man-(1->3)-[alpha-D-Man-(1->2)-alpha-D-Man-(1->3)-alpha-D-Man-(1->6)]-beta-D-Man-(1->4)-beta-D-GlcNAc-(1->4)-alpha-D-GlcNAc-diphospho-di-trans,poly-cis-dolichol + a di-trans,poly-cis-dolichyl beta-D-mannosyl phosphate = an alpha-D-Man-(1->2)-alpha-D-Man-(1->2)-alpha-D-Man-(1->3)-[alpha-D-Man-(1->2)-alpha-D-Man-(1->3)-[alpha-D-Man-(1->6)]-alpha-D-Man-(1->6)]-beta-D-Man-(1->4)-beta-D-GlcNAc-(1->4)-alpha-D-GlcNAc-diphospho-di-trans,poly-cis-dolichol + a di-trans,poly-cis-dolichyl phosphate + H(+) [RHEA:29535]
Other members. Genes: PBRA_000146 (A0A0G4IGY1), PBRA_000475 (A0A0G4IHM9), PBRA_003599 (A0A0G4IHT1), PBRA_005256 (A0A0G4IN92), PBRA_005349 (A0A0G4INK2), PBRA_005850 (A0A0G4IRL5), PBRA_006145 (A0A0G4ISC0), PBRA_006518 (A0A0G4ITC8), PBRA_006630 (A0A0G4ITQ3), PBRA_001022 (A0A0G4IV89), PBRA_001235 (A0A0G4IW22), PBRA_007294 (A0A0G4IWV0), PBRA_008853 (A0A0G4J2W5), PBRA_002269 (A0A0G4J3N4), PBRA_009086 (A0A0G4J4R0), PBRA_002973 (A0A0G4J6J6), PBRA_003032 (A0A0G4J6Y0)
